Transport, Outer Membrane Porin in Candidatus Kinetoplastibacterium blastocrithidii ex Strigomonas culicis
Subsystem of EMBL GEMs Candidatus Kinetoplastibacterium blastocrithidii ex Strigomonas culicis, a genome-scale metabolic model of Candidatus Kinetoplastibacterium blastocrithidii ex Strigomonas culicis. It holds 41 reactions and 1 gene.
The model file names no subsystems; reactions are grouped by the subsystem or pathway that their identifiers have in BiGG, VMH, KEGG or MetaCyc, so a group may be only a fragment of its pathway.

reaction | equation | compartment | EC | gene rule | PMID
LalaDgluMdap (tripeptide) transport via diffusion (extracellular to periplasm) | L-alanine-D-glutamate-meso-2,6-diaminoheptanedioate [extracellular space] <=> L-alanine-D-glutamate-meso-2,6-diaminoheptanedioate [periplasm] | several | - | - | -
Acetate transport via diffusion (extracellular to periplasm) | Acetate [extracellular space] <=> Acetate [periplasm] | several | - | WP_015238107.1 | -
D-alanyl-D-alanine (DalaDala) transport via diffusion (extracellular to periplasm) | D-Alanyl-D-alanine [extracellular space] <=> D-Alanyl-D-alanine [periplasm] | several | - | - | -
GlcNAc-anhMurNAc transport via diffusion (extracellular to periplasm) | N-Acetyl-D-glucosamine(anhydrous)N-Acetylmuramic acid [extracellular space] <=> N-Acetyl-D-glucosamine(anhydrous)N-Acetylmuramic acid [periplasm] | several | - | - | -
Butyrate transport via diffusion (extracellular to periplasm) | Butyrate (n-C4:0) [extracellular space] <=> Butyrate (n-C4:0) [periplasm] | several | - | WP_015238107.1 | -
Calcium (Ca+2) transport via diffusion (extracellular to periplasm) | Calcium [extracellular space] <=> Calcium [periplasm] | several | 3.6.3.8 | WP_015238107.1 | -
Chloride (Cl-1) transport via diffusion (extracellular to periplasm) | Chloride [extracellular space] <=> Chloride [periplasm] | several | - | WP_015238107.1 | -
CO2 transport via diffusion (extracellular to periplasm) | CO2 [extracellular space] <=> CO2 [periplasm] | several | - | WP_015238107.1 | -
Cobalt (Co+2) transport via diffusion (extracellular to periplasm) | Co2+ [extracellular space] <=> Co2+ [periplasm] | several | - | WP_015238107.1 | -
Copper (Cu+2) transport via diffusion (extracellular to periplasm) | Cu2+ [extracellular space] <=> Cu2+ [periplasm] | several | - | WP_015238107.1 | -
L-cysteine transport via diffusion (extracellular to periplasm) | L-Cysteine [extracellular space] <=> L-Cysteine [periplasm] | several | - | - | -
Ethanol transport via diffusion (extracellular to periplasm) | Ethanol [extracellular space] <=> Ethanol [periplasm] | several | - | WP_015238107.1 | -
Iron (II) transport via diffusion (extracellular to periplasm) | Fe2+ [extracellular space] <=> Fe2+ [periplasm] | several | - | WP_015238107.1 | -
Iron (III) transport via diffusion (extracellular to periplasm) | Fe3+ [extracellular space] <=> Fe3+ [periplasm] | several | - | WP_015238107.1 | -
Formate transport via diffusion (extracellular to periplasm) | Formate [extracellular space] <=> Formate [periplasm] | several | - | WP_015238107.1 | -
Glycerophoglycerol transport via diffusion (extracellular to periplasm) | Glycerophosphoglycerol [extracellular space] <=> Glycerophosphoglycerol [periplasm] | several | - | - | -
D-glucuronat transport via diffusion (extracellular to periplasm) | D-Glucuronate [extracellular space] <=> D-Glucuronate [periplasm] | several | - | WP_015238107.1 | -
Glycerol-3-phosphate transport via diffusion (extracellular to periplasm) | Glycerol 3-phosphate [extracellular space] <=> Glycerol 3-phosphate [periplasm] | several | - | - | -
Glycerol transport via diffusion (extracellular to periplasm) | Glycerol [extracellular space] <=> Glycerol [periplasm] | several | - | WP_015238107.1 | -
Glutathione transport via diffusion (extracellular to periplasm) | Reduced glutathione [extracellular space] <=> Reduced glutathione [periplasm] | several | - | - | -
H2O transport via diffusion (extracellular to periplasm) | H2O [extracellular space] <=> H2O [periplasm] | several | - | WP_015238107.1 (can also be spontaneous) | -
Hydrogen transport via diffusion (extracellular to periplasm) | H2 [extracellular space] <=> H2 [periplasm] | several | - | WP_015238107.1 | -
Proton transport via diffusion (extracellular to periplasm) | H+ [extracellular space] <=> H+ [periplasm] | several | - | WP_015238107.1 | -
Potassium transport via diffusion (extracellular to periplasm) | Potassium [extracellular space] <=> Potassium [periplasm] | several | - | WP_015238107.1 | -
L-leucine transport via diffusion (extracellular to periplasm) | L-Leucine [extracellular space] <=> L-Leucine [periplasm] | several | - | WP_015238107.1 | -
L-lysine transport via diffusion (extracellular to periplasm) | L-Lysine [extracellular space] <=> L-Lysine [periplasm] | several | - | WP_015238107.1 | -
Methanol transport via diffusion (extracellular to periplasm) | Methanol [extracellular space] <=> Methanol [periplasm] | several | - | WP_015238107.1 | -
Magnesium (Mg+2) transport via diffusion (extracellular to periplasm) | Magnesium [extracellular space] <=> Magnesium [periplasm] | several | - | WP_015238107.1 | -
Manganese (Mn+2) transport via diffusion (extracellular to periplasm) | Mn2+ [extracellular space] <=> Mn2+ [periplasm] | several | - | WP_015238107.1 | -
Sodium transport via diffusion (extracellular to periplasm) | Sodium [extracellular space] <=> Sodium [periplasm] | several | - | WP_015238107.1 | -
Ammonia transport via diffusion (extracellular to periplasm) | Ammonium [extracellular space] <=> Ammonium [periplasm] | several | - | WP_015238107.1 (can also be spontaneous) | -
Nickel transport via diffusion (extracellular to periplasm) | Nickel [extracellular space] <=> Nickel [periplasm] | several | - | WP_015238107.1 | -
Nitrite transport via diffusion (extracellular to periplasm) | Nitrite [extracellular space] <=> Nitrite [periplasm] | several | - | WP_015238107.1 | -
Nitrate transport via diffusion (extracellular to periplasm) | Nitrate [extracellular space] <=> Nitrate [periplasm] | several | - | WP_015238107.1 | -
Ornithine transport via diffusion (extracellular to periplasm) | Ornithine [extracellular space] <=> Ornithine [periplasm] | several | - | - | -
Phosphate transport via diffusion (extracellular to periplasm) | Phosphate [extracellular space] <=> Phosphate [periplasm] | several | - | WP_015238107.1 | -
Propionate transport via diffusion | Propionate (n-C3:0) [extracellular space] <=> Propionate (n-C3:0) [periplasm] | several | - | WP_015238107.1 | -
Pyruvate transport via diffusion (extracellular to periplasm) | Pyruvate [extracellular space] <=> Pyruvate [periplasm] | several | - | WP_015238107.1 | -
Sulfate transport via diffusion (extracellular to periplasm) | Sulfate [extracellular space] <=> Sulfate [periplasm] | several | - | WP_015238107.1 | -
L-valine transport via diffusion (extracellular to periplasm) | L-Valine [extracellular space] <=> L-Valine [periplasm] | several | - | WP_015238107.1 | -
Zinc (Zn+2) transport via diffusion (extracellular to periplasm) | Zinc [extracellular space] <=> Zinc [periplasm] | several | - | WP_015238107.1 | -